# Bacterial secretion system - Sphingopyxis macrogoltabida 203
KEGG pathway smaz03070
Organism: Sphingopyxis macrogoltabida 203 (Prokaryotes > Bacteria > Alphaproteobacteria > Sphingopyxis)
The steps and any description are KEGG's general ones. This genome's genes are matched to them by orthology.
Class: Environmental Information Processing > Membrane transport

[Genes]
LH19_21105: membrane protein [K12340]
LH19_12890: secretion protein HylD [K11003]
LH19_12895: peptidase C39 [K11004]
LH19_17565: type II secretion system protein D [K02453]
LH19_17570: type II secretion system protein C [K02452]
LH19_17555: general secretion pathway protein GspF [K02455]
LH19_17550: general secretion pathway protein GspG [K02456]
LH19_17545: glutathione S-transferase [K02457]
LH19_17540: general secretion pathway protein GspI [K02458]
LH19_17535: general secretion pathway protein GspJ [K02459]
LH19_17530: general secretion pathway protein GspK [K02460]
LH19_17525: general secretion pathway protein GspL [K02461]
LH19_17520: hypothetical protein [K02462]
LH19_17560: general secretion pathway protein GspE [K02454; EC 7.4.2.8]
LH19_12820: preprotein translocase subunit SecD [K03072]
LH19_12815: preprotein translocase subunit SecF [K03074]
LH19_16375: preprotein translocase subunit SecE [K03073]
LH19_07675: preprotein translocase subunit SecG [K03075]
LH19_24175: preprotein translocase subunit SecY [K03076]
LH19_12825: preprotein translocase subunit YajC [K03210]
LH19_00080: membrane protein insertase YidC [K03217]
LH19_02280: preprotein translocase subunit SecA [K03070; EC 7.4.2.8]
LH19_18935: cell division protein FtsY [K03110]
LH19_00035: preprotein translocase subunit SecB [K03071]
LH19_18915: RNA-binding protein [K03106; EC 3.6.5.4]
LH19_07470: preprotein translocase subunit TatA [K03116]
LH19_07475: twin-arginine translocation protein TatB [K03117]
LH19_07480: MttB family protein [K03118]
LH19_21480: conjugal transfer protein TraG [K03205; EC 7.4.2.8]
LH19_05965: conjugal transfer protein TraG [K03205; EC 7.4.2.8]
LH19_11030: conjugal transfer protein TraG [K03205; EC 7.4.2.8]
